Chorismate biosynthesis in [Torrubiella] hemipterigena

Class: Metabolic intermediate biosynthesis. Proteins placed by automatic annotation (unreviewed entries).

Sub-pathway: chorismate from D-erythrose 4-phosphate and phosphoenolpyruvate
Step 1 of 7: 3-deoxy-7-phosphoheptulonate synthase (EC 2.5.1.54). Genes: VHEMI04806 (A0A0A1T295)
  D-erythrose 4-phosphate + phosphoenolpyruvate + H2O = 7-phospho-2-dehydro-3-deoxy-D-arabino-heptonate + phosphate [RHEA:14717]
Step 6 of 7: 3-phosphoshikimate 1-carboxyvinyltransferase (EC 2.5.1.19); shikimate kinase (EC 2.7.1.71). Genes: VHEMI04456 (A0A0A1TDV1)
  3-phosphoshikimate + phosphoenolpyruvate = 5-O-(1-carboxyvinyl)-3-phosphoshikimate + phosphate [RHEA:21256]
  shikimate + ATP = 3-phosphoshikimate + ADP + H(+) [RHEA:13121]
Step 6 of 7: 3-phosphoshikimate 1-carboxyvinyltransferase (EC 2.5.1.19); 3-dehydroquinate synthase (EC 4.2.3.4); 3-dehydroquinate dehydratase (EC 4.2.1.10); shikimate dehydrogenase (NADP(+)) (EC 1.1.1.25); shikimate kinase (EC 2.7.1.71). Genes: VHEMI04456 (A0A0A1T1B3)
  3-phosphoshikimate + phosphoenolpyruvate = 5-O-(1-carboxyvinyl)-3-phosphoshikimate + phosphate [RHEA:21256]
  7-phospho-2-dehydro-3-deoxy-D-arabino-heptonate = 3-dehydroquinate + phosphate [RHEA:21968]
  3-dehydroquinate = 3-dehydroshikimate + H2O [RHEA:21096]
  shikimate + NADP(+) = 3-dehydroshikimate + NADPH + H(+) [RHEA:17737]
  shikimate + ATP = 3-phosphoshikimate + ADP + H(+) [RHEA:13121]

Not placed at a step:
Other members. Genes: VHEMI06779 (A0A0A1T8C4)
